Regulon: AA54G00055 targets
Species: Aethionema arabicum
Database: PlantRegMap
Method: promoter scan with the factor's binding motif, no further support

Genes with the motif in their promoter (1255):
AA36G00013, AA40G00631, AA766G00002, AA4G00176, AA31G00188, AA39G00421, AA19G00217, AA32G00281, AA19G00419, AA309G00004, AA38G00087, AA26G00716, AA32G00863, AA53G01409, AA93G00177, AA44G00001, AA87G00366, AA37G00089, AA65G00313, AA39G00097, AA37G00143, AA25G00059, AA2G00073, AA217G00003, AA102G00263,
AA6G00052, AA48G00022, AA1972G00001, AA16G00041, AA9G00080, AA44G00661, AA18G00114, AA32G00479, AA8G00334, AA40G00221, AA189G00002, AA187G00004, AA57G00208, AA39G00079, AA31G00560, AA40G00216, AA638G00001, AA53G00275, AA6G00143, AA19G00067, AA73G00003, AA39G00385, AA53G00352, AA61G00170, AA106G00015,
AA221G00008, AA329G00004, AA31G00027, AA406G00004, AA26G00131, AA26G00230, AA119G00024, AA16G00014, AA10G00412, AA26G00130, AA13G00004, AA57G00333, AA53G01353, AA32G00560, AA98G00007, AA13G00044, AA5G00165, AA39G00143, AA102G00183, AA87G00257, AA61G00163, AA2G00194, AA32G00243, AA60G00170, AA39G00189,
AA53G00858, AA54G00002, AA23G00101, AA32G00429, AA96G00106, AA31G00421, AA39G00626, AA102G00282, AA87G00313, AA32G00630, AA46G00193, AA44G00498, AA29G00102, AA18G00019, AA53G01063, AA79G00010, AA15G00155, AA53G00324, AA342G00001, AA44G00377, AA9G00140, AA19G00037, AA9G00103, AA54G00103, AA31G00774,
AA31G00600, AA53G00255, AA131G00072, AA237G00004, AA462G00003, AA41G00013, AA12G00003, AA996G00003, AA87G00094, AA134G00023, AA9G00105, AA40G00053, AA53G00717, AA25G00150, AA6G00249, AA39G00790, AA33G00087, AA61G00399, AA106G00013, AA31G00773, AA43G00017, AA625G00002, AA32G00018, AA11G00073, AA9G00081,
AA54G00407, AA32G00105, AA321G00001, AA60G00019, AA63G00027, AA39G00428, AA53G01222, AA1G00130, AA30G00376, AA60G00134, AA5G00155, AA87G00095, AA198G00006, AA32G00842, AA83G00011, AA30G00036, AA31G00632, AA16G00021, AA61G00489, AA44G00180, AA31G00869, AA3G00161, AA37G00091, AA65G00210, AA32G01129,
AA119G00011, AA119G00014, AA129G00015, AA53G01259, AA37G00157, AA26G00398, AA16G00093, AA10G00055, AA33G00247, AA65G00060, AA205G00006, AA44G00224, AA39G00677, AA5G00012, AA87G00186, AA8G00256, AA9G00057, AA8G00217, AA1455G00003, AA53G00802, AA32G00475, AA8G00056, AA26G00804, AA61G00081, AA40G00540,
AA44G00727, AA125G00012, AA21G00400, AA53G00942, AA147G00001, AA420G00003, AA476G00001, AA54G00193, AA263G00003, AA37G00095, AA13G00028, AA44G00166, AA8G00106, AA17G00093, AA60G00228, AA32G01210, AA21G00360, AA61G00372, AA102G00051, AA148G00002, AA65G00178, AA5G00237, AA28G00038, AA54G00312, AA2G00183,
AA102G00342, AA1538G00001, AA116G00006, AA39G00266, AA32G00938, AA21G00264, AA87G00029, AA35G00031, AA45G00013, AA48G00023, AA26G00173, AA43G00013, AA31G00216, AA93G00205, AA2G00078, AA30G00046, AA44G00360, AA72G00014, AA53G00556, AA55G00060, AA19G00189, AA46G00051, AA15G00288, AA7G00065, AA40G00286,
AA31G00285, AA3G00056, AA1290G00001, AA15G00194, AA40G00403, AA31G00748, AA33G00217, AA53G01383, AA96G00102, AA53G00356, AA39G00195, AA44G00269, AA61G00670, AA119G00019, AA30G00231, AA227G00003, AA21G00379, AA65G00177, AA61G00629, AA746G00001, AA19G00179, AA25G00056, AA53G00852, AA53G00043, AA57G00152,
AA1972G00002, AA625G00003, AA283G00007, AA102G00246, AA33G00074, AA62G00015, AA102G00112, AA32G00978, AA39G00809, AA26G00596, AA93G00280, AA26G00736, AA67G00037, AA60G00096, AA15G00304, AA53G00428, AA37G00134, AA15G00171, AA31G00873, AA108G00005, AA32G01200, AA61G00318, AA54G00392, AA19G00314, AA54G00184,
AA4G00180, AA25G00161, AA1237G00001, AA32G01144, AA679G00002, AA93G00158, AA26G00815, AA15G00126, AA57G00085, AA15G00100, AA33G00235, AA54G00096, AA93G00022, AA25G00024, AA31G00664, AA19G00282, AA21G00045, AA24G00035, AA23G00016, AA79G00012, AA19G00428, AA16G00087, AA168G00039, AA57G00226, AA53G00694,
AA3G00113, AA60G00166, AA5G00161, AA40G00116, AA54G00356, AA2G00154, AA4G00011, AA26G00816, AA60G00206, AA3G00041, AA33G00348, AA30G00377, AA32G00870, AA37G00036, AA32G00381, AA96G00133, AA40G00676, AA114G00009, AA318G00001, AA53G01223, AA54G00121, AA10G00048, AA21G00147, AA26G00115, AA57G00468,
AA21G00034, AA170G00003, AA41G00023, AA74G00013, AA53G01071, AA39G00777, AA10G00171, AA33G00210, AA19G00473, AA19G00218, AA16G00098, AA3G00166, AA89G00022, AA44G00476, AA61G00014, AA44G00167, AA31G00229, AA46G00017, AA858G00004, AA52G00058, AA1173G00002, AA10G00291, AA53G01009, AA65G00291, AA33G00086,
AA62G00051, AA16G00133, AA39G00161, AA30G00202, AA19G00227, AA26G00032, AA44G00622, AA8G00280, AA1165G00002, AA26G00427, AA53G01224, AA44G00716, AA32G00865, AA17G00042, AA9G00115, AA61G00072, AA32G01142, AA375G00001, AA70G00019, AA8G00120, AA31G00276, AA2131G00001, AA4G00010, AA347G00005, AA298G00003,
AA39G00424, AA26G00260, AA96G00119, AA19G00108, AA93G00191, AA67G00030, AA21G00011, AA32G00534, AA42G00035, AA12G00066, AA65G00110, AA10G00023, AA29G00192, AA53G01011, AA33G00218, AA30G00255, AA7G00020, AA82G00013, AA8G00212, AA48G00002, AA246G00012, AA29G00240, AA32G00835, AA263G00002, AA40G00375,
AA132G00006, AA1G00080, AA67G00017, AA134G00022, AA21G00487, AA54G00135, AA32G00379, AA42G00009, AA91G00005, AA11G00148, AA9G00079, AA21G00104, AA118G00021, AA32G00368, AA61G00160, AA49G00051, AA31G00765, AA61G00655, AA8G00065, AA32G00390, AA26G00359, AA4G00097, AA61G00050, AA44G00174, AA32G00201,
AA65G00204, AA57G00001, AA53G00524, AA4G00208, AA60G00034, AA37G00191, AA96G00117, AA40G00092, AA33G00231, AA37G00092, AA93G00089, AA8G00316, AA65G00074, AA32G00414, AA53G00570, AA44G00567, AA295G00001, AA36G00024, AA54G00059, AA35G00025, AA31G00599, AA131G00062, AA39G00344, AA39G00644, AA53G00004,
AA26G00707, AA53G01321, AA32G00175, AA32G00114, AA21G00369, AA6G00220, AA37G00109, AA53G01401, AA32G00884, AA39G00445, AA40G00381, AA102G00015, AA58G00012, AA32G01094, AA26G00099, AA28G00011, AA53G01074, AA29G00101, AA65G00285, AA29G00113, AA18G00146, AA363G00002, AA5G00166, AA89G00058, AA57G00066,
AA102G00098, AA94G00018, AA22G00022, AA31G00310, AA102G00220, AA53G00660, AA154G00006, AA53G00771, AA30G00339, AA26G00614, AA13G00148, AA49G00019, AA53G01396, AA102G00159, AA93G00250, AA13G00137, AA21G00010, AA32G00867, AA272G00001, AA26G00575, AA44G00705, AA37G00126, AA43G00035, AA3G00082, AA33G00183,
AA44G00668, AA26G00609, AA31G00638, AA66G00022, AA13G00128, AA15G00010, AA2G00090, AA18G00094, AA40G00588, AA26G00263, AA33G00353, AA123G00178, AA43G00087, AA40G00238, AA12G00060, AA10G00042, AA15G00154, AA6G00057, AA87G00129, AA46G00182, AA123G00128, AA11G00112, AA26G00161, AA21G00282, AA332G00005,
AA18G00020, AA61G00295, AA4G00161, AA40G00371, AA39G00536, AA2G00210, AA9G00148, AA21G00181, AA40G00237, AA336G00008, AA25G00075, AA44G00175, AA7G00131, AA7G00031, AA15G00188, AA21G00322, AA53G00750, AA29G00034, AA19G00065, AA32G00491, AA32G00580, AA13G00136, AA20G00090, AA21G00176, AA65G00032,
AA200G00002, AA31G00011, AA16G00023, AA39G00101, AA26G00345, AA54G00381, AA5G00101, AA21G00292, AA102G00212, AA39G00386, AA26G00562, AA44G00426, AA15G00144, AA59G00019, AA40G00225, AA16G00102, AA40G00395, AA39G00261, AA133G00008, AA69G00011, AA4G00132, AA33G00029, AA37G00097, AA49G00036, AA15G00270,
AA57G00500, AA10G00367, AA5G00113, AA81G00062, AA33G00050, AA57G00249, AA10G00200, AA39G00087, AA31G00724, AA31G00320, AA5G00040, AA31G00158, AA53G00332, AA57G00079, AA61G00645, AA31G00135, AA44G00039, AA21G00036, AA39G00535, AA2G00036, AA26G00337, AA31G00476, AA123G00087, AA39G00049, AA1G00128,
AA40G00269, AA87G00047, AA26G00774, AA21G00053, AA53G00404, AA33G00279, AA41G00022, AA32G00013, AA12G00095, AA139G00004, AA44G00359, AA31G00425, AA40G00049, AA53G01244, AA142G00001, AA22G00031, AA31G00289, AA102G00207, AA44G00717, AA48G00034, AA17G00099, AA13G00081, AA39G00084, AA39G00802, AA57G00362,
AA31G00468, AA57G00187, AA26G00068, AA21G00351, AA93G00193, AA37G00153, AA44G00592, AA447G00004, AA54G00348, AA65G00057, AA452G00002, AA49G00033, AA255G00006, AA147G00006, AA112G00007, AA26G00358, AA58G00001, AA29G00333, AA9G00046, AA485G00001, AA93G00231, AA134G00016, AA658G00001, AA53G01290, AA61G00174,
AA36G00033, AA2G00181, AA64G00025, AA10G00226, AA8G00251, AA50G00059, AA26G00540, AA26G00494, AA87G00112, AA54G00174, AA32G01175, AA57G00493, AA7G00100, AA41G00049, AA740G00002, AA31G00030, AA26G00244, AA374G00002, AA104G00007, AA15G00164, AA29G00036, AA53G00718, AA102G00026, AA32G00409, AA6G00248,
AA53G01349, AA15G00186, AA15G00159, AA100G00008, AA65G00180, AA96G00107, AA31G00435, AA8G00117, AA8G00330, AA39G00514, AA3G00077, AA10G00072, AA4G00074, AA9G00095, AA32G00512, AA3165G00003, AA17G00056, AA72G00028, AA26G00108, AA46G00034, AA32G01141, AA204G00009, AA33G00192, AA296G00002, AA12G00181,
AA32G00982, AA44G00300, AA4G00105, AA32G00524, AA40G00514, AA12G00133, AA166G00013, AA87G00153, AA118G00040, AA61G00435, AA53G00335, AA44G00572, AA19G00332, AA11G00085, AA40G00196, AA40G00425, AA3G00067, AA10G00210, AA53G01171, AA104G00002, AA29G00135, AA30G00346, AA39G00426, AA53G00859, AA37G00029,
AA26G00209, AA21G00211, AA646G00001, AA26G00356, AA31G00434, AA29G00193, AA13G00068, AA40G00136, AA6G00006, AA4G00043, AA21G00540, AA21G00129, AA63G00032, AA39G00494, AA36G00034, AA38G00092, AA68G00025, AA53G00395, AA31G00872, AA50G00016, AA12G00004, AA53G00013, AA21G00486, AA57G00215, AA35G00036,
AA107G00003, AA64G00001, AA30G00140, AA4G00006, AA44G00240, AA29G00156, AA53G00437, AA55G00068, AA8G00324, AA37G00164, AA46G00216, AA32G00221, AA53G01340, AA22G00042, AA117G00006, AA57G00306, AA32G00984, AA69G00030, AA9G00188, AA69G00047, AA32G00168, AA46G00204, AA40G00224, AA24G00018, AA79G00046,
AA24G00048, AA27G00195, AA50G00063, AA9G00146, AA10G00153, AA40G00635, AA32G00392, AA44G00419, AA6G00023, AA578G00001, AA166G00012, AA32G00935, AA46G00027, AA53G00459, AA91G00004, AA8G00179, AA499G00003, AA32G00617, AA2G00135, AA39G00591, AA39G00257, AA38G00097, AA118G00014, AA39G00474, AA44G00570,
AA9G00109, AA131G00059, AA1035G00001, AA44G00012, AA32G01073, AA768G00001, AA299G00001, AA6G00060, AA4G00265, AA4G00066, AA13G00105, AA5G00198, AA64G00004, AA168G00026, AA39G00367, AA102G00061, AA3G00163, AA10G00017, AA54G00351, AA41G00048, AA4G00300, AA39G00550, AA32G00433, AA420G00005, AA53G01140,
AA159G00004, AA61G00520, AA33G00047, AA93G00084, AA60G00042, AA25G00160, AA17G00022, AA36G00012, AA9G00130, AA61G00542, AA10G00025, AA30G00014, AA320G00005, AA75G00049, AA28G00035, AA53G01177, AA60G00165, AA87G00078, AA26G00342, AA21G00057, AA19G00038, AA10G00292, AA31G00022, AA31G00698, AA32G00499,
AA32G00998, AA54G00028, AA17G00096, AA44G00293, AA30G00071, AA19G00343, AA36G00056, AA244G00006, AA44G00018, AA237G00001, AA20G00009, AA18G00243, AA98G00016, AA10G00390, AA39G00072, AA102G00050, AA9G00165, AA102G00225, AA56G00047, AA42G00044, AA39G00071, AA33G00299, AA31G00663, AA61G00453, AA26G00514,
AA50G00046, AA32G00650, AA44G00475, AA53G00443, AA6G00267, AA28G00001, AA15G00322, AA61G00426, AA87G00028, AA118G00063, AA31G00831, AA4G00232, AA39G00427, AA44G00648, AA46G00202, AA93G00283, AA39G00368, AA10G00202, AA42G00046, AA53G00304, AA25G00084, AA1628G00001, AA37G00148, AA61G00055, AA31G00301,
AA392G00001, AA483G00005, AA31G00031, AA26G00087, AA87G00023, AA88G00007, AA80G00009, AA21G00559, AA4G00041, AA26G00343, AA5G00053, AA57G00445, AA21G00447, AA60G00288, AA13G00046, AA102G00083, AA29G00227, AA19G00062, AA127G00006, AA23G00047, AA32G00026, AA455G00001, AA75G00024, AA15G00070, AA53G00730,
AA57G00037, AA57G00196, AA69G00026, AA21G00004, AA32G00351, AA44G00445, AA102G00017, AA39G00410, AA29G00194, AA31G00448, AA125G00002, AA33G00201, AA13G00005, AA7G00018, AA40G00331, AA4G00335, AA53G00940, AA110G00013, AA39G00375, AA5G00167, AA37G00038, AA221G00007, AA193G00006, AA45G00022, AA28G00026,
AA29G00242, AA12G00218, AA39G00180, AA11G00058, AA53G00427, AA93G00192, AA60G00098, AA305G00005, AA87G00319, AA44G00516, AA54G00186, AA83G00021, AA21G00296, AA26G00002, AA39G00384, AA65G00307, AA60G00203, AA53G01390, AA32G01120, AA14G00079, AA31G00055, AA20G00101, AA53G01213, AA30G00249, AA167G00008,
AA19G00347, AA65G00083, AA87G00049, AA19G00129, AA61G00633, AA12G00131, AA61G00673, AA9G00205, AA244G00009, AA65G00111, AA169G00012, AA17G00134, AA32G00734, AA31G00299, AA23G00074, AA32G00402, AA290G00002, AA40G00055, AA51G00035, AA10G00460, AA87G00148, AA106G00009, AA37G00035, AA39G00305, AA287G00003,
AA53G00200, AA53G00473, AA89G00003, AA37G00192, AA44G00625, AA26G00709, AA44G00065, AA134G00043, AA12G00194, AA268G00004, AA87G00071, AA26G00674, AA53G01124, AA3G00073, AA93G00090, AA188G00002, AA65G00176, AA3G00003, AA31G00858, AA57G00164, AA6G00266, AA231G00002, AA394G00004, AA93G00204, AA16G00109,
AA31G00713, AA21G00252, AA288G00007, AA32G00752, AA27G00014, AA19G00298, AA40G00615, AA102G00278, AA53G00240, AA69G00006, AA60G00006, AA40G00623, AA35G00033, AA12G00063, AA44G00514, AA40G00450, AA40G00586, AA69G00004, AA10G00340, AA20G00033, AA61G00390, AA825G00001, AA21G00125, AA65G00193, AA62G00052,
AA121G00013, AA31G00122, AA53G01037, AA394G00008, AA12G00128, AA32G00834, AA60G00127, AA25G00033, AA19G00214, AA9G00093, AA21G00358, AA347G00007, AA39G00009, AA40G00080, AA53G00410, AA690G00001, AA39G00158, AA15G00059, AA554G00006, AA59G00018, AA22G00021, AA116G00014, AA21G00570, AA53G00835, AA87G00253,
AA1G00045, AA53G00199, AA119G00012, AA60G00014, AA61G00109, AA6G00270, AA268G00002, AA8G00182, AA33G00240, AA31G00487, AA32G00966, AA53G00696, AA39G00446, AA31G00454, AA93G00058, AA7G00083, AA53G00814, AA6G00332, AA19G00191, AA26G00710, AA43G00088, AA108G00011, AA163G00012, AA87G00373, AA53G00495,
AA81G00067, AA1455G00002, AA53G00555, AA32G00460, AA65G00179, AA38G00011, AA31G00883, AA19G00130, AA62G00080, AA31G00687, AA1268G00001, AA2G00198, AA87G00301, AA10G00403, AA140G00005, AA290G00001, AA11G00068, AA128G00005, AA54G00332, AA32G00180, AA53G00756, AA3G00190, AA11G00101, AA29G00273, AA39G00469,
AA16G00108, AA31G00693, AA26G00376, AA19G00004, AA1G00113, AA35G00072, AA67G00009, AA15G00257, AA127G00014, AA26G00541, AA54G00221, AA32G00649, AA43G00081, AA31G00813, AA13G00084, AA19G00054, AA198G00005, AA26G00172, AA168G00044, AA30G00359, AA26G00352, AA26G00642, AA32G00408, AA6G00144, AA39G00707,
AA21G00293, AA39G00735, AA51G00036, AA61G00669, AA65G00051, AA606G00002, AA8G00154, AA20G00025, AA31G00666, AA9G00023, AA14G00042, AA40G00535, AA10G00254, AA29G00183, AA23G00028, AA93G00237, AA6G00125, AA73G00011, AA131G00034, AA39G00190, AA116G00011, AA39G00548, AA53G01221, AA40G00322, AA10G00188,
AA28G00002, AA4G00205, AA996G00002, AA40G00258, AA62G00063, AA61G00046, AA29G00303, AA134G00008, AA7G00136, AA61G00176, AA60G00194, AA168G00023, AA43G00005, AA303G00008, AA7G00097, AA224G00007, AA18G00161, AA15G00166, AA1G00051, AA29G00023, AA32G00123, AA61G00526, AA32G01147, AA39G00032, AA210G00005,
AA420G00004, AA119G00018, AA23G00098, AA26G00595, AA116G00007, AA15G00039, AA78G00002, AA53G00341, AA347G00006, AA198G00025, AA39G00397, AA62G00016, AA37G00152, AA31G00333, AA26G00379, AA26G00081, AA40G00394, AA60G00260, AA53G00392, AA1178G00001, AA37G00145, AA2G00164, AA13G00001, AA44G00650, AA53G00363,
AA27G00204, AA4G00233, AA81G00004, AA1162G00001, AA40G00658, AA17G00055, AA21G00451, AA29G00251, AA16G00043, AA21G00035, AA24G00045, AA61G00558, AA31G00322, AA102G00014, AA37G00178, AA27G00061, AA996G00004, AA30G00165, AA6G00059, AA105G00026, AA7G00070, AA41G00041, AA54G00178, AA87G00341, AA5G00007,
AA61G00464, AA33G00129, AA3G00004, AA39G00058, AA40G00228
